Organism: Sediminibacillus halophilus. Proteins placed by automatic annotation (unreviewed entries).

Sub-pathway: FMN from riboflavin (ATP route)
Step 1 of 1: riboflavin kinase (EC 2.7.1.26); FAD synthase (EC 2.7.7.2). Genes: SAMN05216244_1285 (A0A1G9P4P9)
  riboflavin + ATP = FMN + ADP + H(+) [RHEA:14357]
  FMN + ATP + H(+) = FAD + diphosphate [RHEA:17237]

Pathway: FMN biosynthesis (cofactor biosynthesis) in Sediminibacillus halophilus.
